Coenzyme A biosynthesis in Paroceanicella profunda

Class: Cofactor biosynthesis. Proteins placed by automatic annotation (unreviewed entries).

Sub-pathway: CoA from (R)-pantothenate
Step 1 of 5: pantothenate kinase (EC 2.7.1.33). Genes: coaX (FDP22_15070, A0A5B8FZX8)
  (R)-pantothenate + ATP = (R)-4'-phosphopantothenate + ADP + H(+) [RHEA:16373]
Step 3 of 5: phosphopantothenoylcysteine decarboxylase (EC 4.1.1.36); phosphopantothenate--cysteine ligase (CTP) (EC 6.3.2.5). Genes: coaBC (FDP22_07310, A0A5B8FZD5)
  N-[(R)-4-phosphopantothenoyl]-L-cysteine + H(+) = (R)-4'-phosphopantetheine + CO2 [RHEA:16793]
  (R)-4'-phosphopantothenate + L-cysteine + CTP = N-[(R)-4-phosphopantothenoyl]-L-cysteine + CMP + diphosphate + H(+) [RHEA:19397]
Step 4 of 5: pantetheine-phosphate adenylyltransferase (EC 2.7.7.3). Genes: coaD (FDP22_13000, A0A5B8G224)
  (R)-4'-phosphopantetheine + ATP + H(+) = 3'-dephospho-CoA + diphosphate [RHEA:19801]
Step 5 of 5: dephospho-CoA kinase (EC 2.7.1.24). Genes: coaE (FDP22_05580, A0A5B8FXP5)
  3'-dephospho-CoA + ATP = ADP + CoA + H(+) [RHEA:18245]
